Methane metabolism in Chimaeribacter californicus
Subsystem of 2060067.5 (emmamglass/ProbioticsAndWomensHealth), a genome-scale metabolic model of Chimaeribacter californicus. It holds 12 reactions and 20 genes.
The model file names no subsystems; reactions are grouped by the subsystem or pathway that their identifiers have in BiGG, VMH, KEGG or MetaCyc, so a group may be only a fragment of its pathway.
Identifiers like mhaz:BHR79_08975 are KEGG genes, often of other species, which seem to stand in for this genome's matching genes.

- CoM-S-S-CoB + Dihydromethanophenazine <-> HTP + Methanophenazine + CoM in the cytosol. Coenzyme B:coenzyme M:methanophenazine oxidoreductase (EC 1.8.98.1), encoded by mhaz:BHR79_08975.
- S-(Hydroxymethyl)glutathione + NAD <-> S-Formylglutathione + NADH + H+ in the cytosol. RXN-2962 (EC 1.-.-.-, 1.1.1.284), encoded by ddl:Desdi_2924 or serf:L085_20795 or sli:Slin_4200.
- H2O + S-Formylglutathione <-> GSH + Formate + H+ in the cytosol. S-FORMYLGLUTATHIONE-HYDROLASE-RXN (EC 3.1.2.12), encoded by yel:LC20_01914.
- NADP + Formate -> NADPH + CO2 in the cytosol. Formate dehydrogenase (NADP+) (EC 1.17.1.10, 1.2.1.43), encoded by daf:Desaf_1699 or gsu:GSU0509.
- Formylmethanofuran + H2O <-> Methanofuran + Formate in the cytosol. rxn07849 (EC 1.2.99.5), encoded by afg:AFULGI_00004370.
- H4MPT + L-Serine <-> 5,10-Methylenetetrahydromethanopterin + H2O + Glycine in the cytosol. 5,10-methylenetetrahydromethanopterin:glycine hydroxymethyltransferase (EC 2.1.2.-, 2.1.2.1), encoded by smaf:D781_3383 or aji:C0Z10_10315.
- Glycerone-phosphate + Glyceraldehyde3-phosphate <-> D-fructose-1,6-bisphosphate in the cytosol. Fructose-Bisphosphate Aldolase, Putative (EC 4.1.2.13), encoded by sfg:AV650_24190 or cmw:AFK63_02235 or sply:Q5A_011585.
- D-fructose-1,6-bisphosphate + H2O <-> Phosphate + D-fructose-6-phosphate in the cytosol. Fructose-1,6-Bisphosphatase, Putative / D-Fructose-1,6-Bisphosphate 1-Phosphohydrolase, Putative / Fbpase, Putative (EC 3.1.3.11), encoded by sof:NCTC11214_01139 or ssur:ATE40_020250.
- ATP + D-fructose-6-phosphate <-> ADP + H+ + D-fructose-1,6-bisphosphate in the cytosol. Phosphofructokinase (EC 2.7.1.11), encoded by srr:SerAS9_2212 or sfw:WN53_07110.
- Coenzyme F420 + ATP + L-Glutamate -> 5-O-({[(2S)-1-{[(1S)-1-carboxylato-4-{[(1S)-1-carboxylato-4-{[(1S)-1,3-dicarboxylatopropyl]amino}-4-oxobutyl]amino}-4-oxobutyl]amino}-1-oxopropan-2-yl]oxy}phosphinato)-1-deoxy-1-(8-hydroxy-2,4-dioxo-2H-pyrimido[4,5-b]quinolin-3-id-10(4H)-yl)-D-ribitol + ADP + Phosphate + H+ in the cytosol. L-glutamate:coenzyme gamma-F420-2 (ADP-forming) (EC 6.3.2.32), encoded by fpl:Ferp_2172.
- (2R)-Phosphosulfolactate + H2O -> (2R)-3-Sulfolactate + Phosphate in the cytosol. (R)-2-phospho-3-sulfolactate phosphohydrolase (EC 3.1.3.71), encoded by serm:CLM71_18135.
- 7,8-didemethyl-8-hydroxy-5-deazariboflavin + lactyl-(2)-diphospho-(5')-guanosine -> 10-[(2S,3S,4R)-5-{[(1S)-1-carboxylatoethyl phosphonato]oxy}-2,3,4-trihydroxypentyl]-8-hydroxy- 2,4-dioxo-2H,3H,4H,10H-pyrimido[4,5-b]quinolin-3-ide + H+ + GMP in the cytosol. (2S)-Lactyl-2-Diphospho-5'-Guanosine:7,8-Didemethyl-8-Hydroxy-5-Deazariboflavin Lactylphosphotransferase (EC 2.7.8.28), encoded by spho:C3E99_13155.

Genes: mhaz:BHR79_08975, ddl:Desdi_2924, serf:L085_20795, sli:Slin_4200, sof:NCTC11214_01139, ssur:ATE40_020250, smaf:D781_3383, aji:C0Z10_10315, sfg:AV650_24190, cmw:AFK63_02235, sply:Q5A_011585, fpl:Ferp_2172, daf:Desaf_1699, gsu:GSU0509, srr:SerAS9_2212, sfw:WN53_07110, yel:LC20_01914, serm:CLM71_18135, afg:AFULGI_00004370, spho:C3E99_13155